Biotin metabolism - Cardinium endosymbiont cEper1 of Encarsia pergandiella
KEGG pathway che00780
Organism: Cardinium endosymbiont cEper1 of Encarsia pergandiella (Prokaryotes > Bacteria > Bacteroidota > Cardinium)
Projected from a reference pathway through KEGG orthologs, so not all of it need apply to this organism.
Class: Metabolism > Metabolism of cofactors and vitamins

Biotin biosynthesis, pimeloyl-ACP/CoA => biotin (module M00123, complete in this genome):
1) Pimeloyl-[acyl-carrier protein] => 8-Amino-7-oxononanoate. Pimeloyl-[acyl-carrier protein] + L-Alanine <=> 8-Amino-7-oxononanoate + Acyl-carrier protein + CO2 (R10124, EC 2.3.1.47). Catalysed by 8-amino-7-oxononanoate synthase: bioF (CAHE_0560).
2) New starting compound: Pimeloyl-CoA => 8-Amino-7-oxononanoate. Pimeloyl-CoA + L-Alanine <=> 8-Amino-7-oxononanoate + CoA + CO2 (R03210, EC 2.3.1.47). Catalysed by 8-amino-7-oxononanoate synthase: bioF.
3) 8-Amino-7-oxononanoate => 7,8-Diaminononanoate. S-Adenosyl-L-methionine + 8-Amino-7-oxononanoate <=> S-Adenosyl-4-methylthio-2-oxobutanoate + 7,8-Diaminononanoate (R03231, EC 2.6.1.62). Catalysed by adenosylmethionine---8-amino-7-oxononanoate aminotransferase: bioA (CAHE_0564).
4) 7,8-Diaminononanoate => Dethiobiotin. ATP + 7,8-Diaminononanoate + CO2 <=> ADP + Orthophosphate + Dethiobiotin (R03182, EC 6.3.3.3). Catalysed by dethiobiotin synthetase: bioD (CAHE_0563).
5) Dethiobiotin => Biotin. Dethiobiotin + Sulfur donor + 2 S-Adenosyl-L-methionine + 2 e- + 2 H+ <=> Biotin + 2 L-Methionine + 2 5'-Deoxyadenosine (R01078, EC 2.8.1.6). Catalysed by biotin synthase: bioB (CAHE_0559).

Pimeloyl-ACP biosynthesis, BioC-BioH pathway, malonyl-ACP => pimeloyl-ACP (module M00572, partly present):
1) Malonyl-[acyl-carrier protein] => Malonyl-[acp] methyl ester. S-Adenosyl-L-methionine + Malonyl-[acyl-carrier protein] <=> S-Adenosyl-L-homocysteine + Malonyl-[acp] methyl ester (R09543, EC 2.1.1.197). Catalysed by malonyl-CoA O-methyltransferase: bioC (CAHE_0562).
2) Malonyl-[acp] methyl ester => 3-Ketoglutaryl-[acp] methyl ester. Malonyl-[acp] methyl ester + Malonyl-[acyl-carrier protein] <=> 3-Ketoglutaryl-[acp] methyl ester + CO2 + Acyl-carrier protein (R10115, EC 2.3.1.179). Catalysed by 3-oxoacyl-[acyl-carrier-protein] synthase II: fabF (CAHE_0428).
3) 3-Ketoglutaryl-[acp] methyl ester => 3-Hydroxyglutaryl-[acp] methyl ester. 3-Ketoglutaryl-[acp] methyl ester + NADPH + H+ <=> 3-Hydroxyglutaryl-[acp] methyl ester + NADP+ (R10116, EC 1.1.1.100). Catalysed by 3-oxoacyl-[acyl-carrier protein] reductase: fabG (CAHE_0229).
4) 3-Hydroxyglutaryl-[acp] methyl ester => Enoylglutaryl-[acp] methyl ester. Reaction R10117. No gene is listed for this step.
5) Enoylglutaryl-[acp] methyl ester => Glutaryl-[acp] methyl ester. Reaction R10118. No gene is listed for this step.
6) Glutaryl-[acp] methyl ester => 3-Ketopimeloyl-[acp] methyl ester. Glutaryl-[acp] methyl ester + Malonyl-[acyl-carrier protein] <=> 3-Ketopimeloyl-[acp] methyl ester + CO2 + Acyl-carrier protein (R10119, EC 2.3.1.179). Catalysed by 3-oxoacyl-[acyl-carrier-protein] synthase II: fabF.
7) 3-Ketopimeloyl-[acp] methyl ester => 3-Hydroxypimeloyl-[acp] methyl ester. 3-Ketopimeloyl-[acp] methyl ester + NADPH + H+ <=> 3-Hydroxypimeloyl-[acp] methyl ester + NADP+ (R10120, EC 1.1.1.100). Catalysed by 3-oxoacyl-[acyl-carrier protein] reductase: fabG.
8) 3-Hydroxypimeloyl-[acp] methyl ester => Enoylpimeloyl-[acp] methyl ester. Reaction R10121. No gene is listed for this step.
9) Enoylpimeloyl-[acp] methyl ester => Pimeloyl-[acyl-carrier protein] methyl ester. Reaction R10122. No gene is listed for this step.
10) Pimeloyl-[acyl-carrier protein] methyl ester => Pimeloyl-[acyl-carrier protein]. Reaction R09725. No gene is listed for this step.

Further reactions:
* 8-Amino-7-(carboxyamino)nonanoate => Dethiobiotin. 8-Amino-7-(carboxyamino)nonanoate + ATP <=> Dethiobiotin + ADP + Orthophosphate (R12934, EC 6.3.3.3). Catalysed by dethiobiotin synthetase: bioD.
* Biotin => Biotinyl-5'-AMP. ATP + Biotin <=> Diphosphate + Biotinyl-5'-AMP (R01074, EC 6.3.4.15). Catalysed by BirA family transcriptional regulator, biotin operon repressor / biotin---[acetyl-CoA-carboxylase] ligase: birA (CAHE_0083).
* Biotinyl-5'-AMP => Holo-[carboxylase]. Biotinyl-5'-AMP + Apo-[carboxylase] <=> AMP + Holo-[carboxylase] (R05145, EC 6.3.4.15). Catalysed by BirA family transcriptional regulator, biotin operon repressor / biotin---[acetyl-CoA-carboxylase] ligase: birA.

Modules complete in this genome:
* Biotin biosynthesis, pimeloyl-ACP/CoA => biotin (M00123)
